# RNA processing > organelle machinery > RNA modification > C-to-U RNA editing > PPR-type RNA editing factor activities > RNA editing factor (MEF11)

Organism: Lactuca sativa
Source: MapMan bin assignment (PLAZA 5.0)

Genes assigned to this bin (1):
- Lsat_1_v5_gn_5_35501

Identifier: 16.11.3.3.4.9
Parent bin: RNA processing > organelle machinery > RNA modification > C-to-U RNA editing > PPR-type RNA editing factor activities
